Organism: Sneathiella chungangensis. Proteins placed by automatic annotation (unreviewed entries).

Sub-pathway: pyridoxine 5'-phosphate from D-erythrose 4-phosphate
Step 4 of 5: 4-hydroxythreonine-4-phosphate dehydrogenase (EC 1.1.1.262). Genes: pdxA (GQF03_03570, A0A845MCI2)
  4-(phosphooxy)-L-threonine + NAD(+) = 3-amino-2-oxopropyl phosphate + CO2 + NADH [RHEA:32275]
Step 5 of 5: pyridoxine 5'-phosphate synthase (EC 2.6.99.2). Genes: pdxJ (GQF03_02635, A0A845MAT4)
  3-amino-2-oxopropyl phosphate + 1-deoxy-D-xylulose 5-phosphate = pyridoxine 5'-phosphate + phosphate + 2 H2O + H(+) [RHEA:15265]

Pathway: pyridoxine 5'-phosphate biosynthesis (cofactor biosynthesis) in Sneathiella chungangensis.
